Mugineic acid biosynthesis

Organism: Avena sativa
Source: Plant Reactome R-ASA-9025754

Inferred computationally, by protein orthology, from the curated rice pathway; names of forms and residue numbers follow that pathway's proteins.

Part of: Response to iron deficiency

Steps (the source gives no order; links and order are inferred where one step's product is used by another):

Reaction 1: Synthesis of SAM
L-Met + H2O + ATP → PPi + AdoMet + Pi
Takes place in: cytosol
Catalyst: Homologues of SAM Synthase, methionine adenosyltransferase activity (EC 2.5.1.6)
Where:
  L-Met = L-methionine zwitterion
  AdoMet = S-adenosyl-L-methionine zwitterion
  Homologues of SAM Synthase = any of AVESA.00001b.r3.3Ag0001245, AVESA.00001b.r3.3Cg0001528, AVESA.00001b.r3.3Dg0000827, AVESA.00001b.r3.3Dg0002731, AVESA.00001b.r3.3Dg0002730, AVESA.00001b.r3.1Dg0002379, AVESA.00001b.r3.Ung0000003
Followed by: step 2

Reaction 2: Synthesis of nicotianamine
AdoMet → 5'-methylthioadenosine + nicotianamine
Takes place in: cytosol
Catalyst: NAS, nicotianamine synthase activity (EC 2.5.1.43)
Where:
  5'-methylthioadenosine = 5'-S-methyl-5'-thioadenosine
  nicotianamine = (S,S,S)-nicotianamine
  NAS = any of Homologues of NAS1, Homologues of NAS2, Homologues of NAS3
  Homologues of NAS1 = any of AVESA.00001b.r3.2Dg0002545, AVESA.00001b.r3.6Ag0002231
  Homologues of NAS2 = any of AVESA.00001b.r3.2Ag0000945, AVESA.00001b.r3.2Dg0003505, AVESA.00001b.r3.4Ag0003375, AVESA.00001b.r3.2Cg0001656, AVESA.00001b.r3.4Dg0002932, AVESA.00001b.r3.6Cg0000689, AVESA.00001b.r3.5Ag0000582, AVESA.00001b.r3.4Cg0003179, AVESA.00001b.r3.4Dg0003498, AVESA.00001b.r3.5Ag0000581
  Homologues of NAS3 = any of AVESA.00001b.r3.4Cg0000330, AVESA.00001b.r3.5Dg0002983, AVESA.00001b.r3.6Ag0002886

Reaction 3: Synthesis of DMA
3''-deamino-3''-oxonicotianamine + NADPH → 2'-deoxymugineic acid + NADP+
Takes place in: cytosol
Catalyst: Homologues of DMAS, 3''-deamino-3''-oxonicotianamine reductase activity (EC 1.1.1.285)
Where:
  Homologues of DMAS = any of AVESA.00001b.r3.5Ag0000227, AVESA.00001b.r3.4Cg0003586
Leads on, in another pathway, to: DMA efflux mediated by TOM2 (in Iron uptake and transport in root vascular system); DMA efflux mediated by TOM1 (in Iron uptake and transport in root vascular system)

Participating genes (24): AVESA.00001b.r3.1Dg0002379, AVESA.00001b.r3.2Ag0000945, AVESA.00001b.r3.2Cg0001656, AVESA.00001b.r3.2Dg0002545, AVESA.00001b.r3.2Dg0003505, AVESA.00001b.r3.3Ag0001245, AVESA.00001b.r3.3Cg0001528, AVESA.00001b.r3.3Dg0000827, AVESA.00001b.r3.3Dg0002730, AVESA.00001b.r3.3Dg0002731, AVESA.00001b.r3.4Ag0003375, AVESA.00001b.r3.4Cg0000330, AVESA.00001b.r3.4Cg0003179, AVESA.00001b.r3.4Cg0003586, AVESA.00001b.r3.4Dg0002932, AVESA.00001b.r3.4Dg0003498, AVESA.00001b.r3.5Ag0000227, AVESA.00001b.r3.5Ag0000581, AVESA.00001b.r3.5Ag0000582, AVESA.00001b.r3.5Dg0002983, AVESA.00001b.r3.6Ag0002231, AVESA.00001b.r3.6Ag0002886, AVESA.00001b.r3.6Cg0000689, AVESA.00001b.r3.Ung0000003